Cellular respiration > oxidative phosphorylation > NADH dehydrogenase complex > non-core modules > alpha subcomplex > component NDUFA3
Digitaria exilis, MapMan bin assignment (PLAZA 5.0)

Identifier: 2.4.1.4.1.3
Parent bin: Cellular respiration > oxidative phosphorylation > NADH dehydrogenase complex > non-core modules > alpha subcomplex

Genes assigned to this bin (2):
- Dexi3B01G0018050
- Dexi5B01G0024890
